Pyridoxal phosphate biosynthesis in Anaeropeptidivorans aminofermentans M39

Genome GCF_940670685.1 (Clostridia); 2 of 8 orthologous groups present.

- PdxB, 4-phosphoerythronate dehydrogenase (COG1052; EC 1.1.1.290): NBX03_RS05435 (WP_250229738.1, 322 aa), NBX03_RS14185 (WP_250228428.1, 320 aa)
- dxs, Deoxyxylulose-5-phosphate synthase (COG1154; EC 2.2.1.7): NBX03_RS10020 (WP_250227638.1, 626 aa)
Not found in this genome: pdxA (COG1995), pdxJ (COG0854), pdxK (COG2240), pdxH (COG0259), SNZ1 (COG0214), SNZ2 (COG0311)
